ECM-receptor interaction - Clavelina lepadiformis (light-bulb sea squirt)
KEGG pathway clep04512
Organism: Clavelina lepadiformis (light-bulb sea squirt) (Eukaryotes > Animals > other Chordates > Tunicates)
Genes are placed on KEGG's reference pathway by orthology. The organism may not use every step.
Only part of this genome's gene assignments is listed here.
Class: Environmental Information Processing > Signaling molecules and interaction

The extracellular matrix (ECM) consists of a complex mixture of structural and functional macromolecules and serves an important role in tissue and organ morphogenesis and in the maintenance of cell and tissue structure and function. Specific interactions between cells and the ECM are mediated by transmembrane molecules, mainly integrins and perhaps also proteoglycans, CD36, or other cell-surface-associated components. These interactions lead to a direct or indirect control of cellular activities such as adhesion, migration, differentiation, proliferation, and apoptosis. In addition, integrins function as mechanoreceptors and provide a force-transmitting physical link between the ECM and the cytoskeleton. Integrins are a family of glycosylated, heterodimeric transmembrane adhesion receptors that consist of noncovalently bound alpha- and beta-subunits.

## Interactions and regulation (reference wiring, genes placed by orthology)
- Key: -> activation, -| inhibition, => induced expression, =| repressed expression, --- binding, -+- dissociation, ..> indirect effect, -/- lost interaction, ... state change.
- 143471375 [COL2A] group (143471375 [COL2A], 143449903 [COL4A], 143444300 [COL6A], 143448771 [COL9A]) -> 143469342 [ITGA1]
- 143448329 [LAMC1] group (143448329 [LAMC1], 143449090 [LAMA1_2], 143445259 [LAMA3_5], 143448820 [LAMB2]) -> 143469342 [ITGA1]
- 143471375 [COL2A] group -> 143469673 [ITGA2]
- 143448329 [LAMC1] group -> 143469673 [ITGA2]
- 143468646 [TN] -> 143452842 [ITGA8]
- 143464568 [FRAS1] -> 143452842 [ITGA8]
- 143471375 [COL2A] group -> 143458573 [SDC4]
- 143468646 [TN] -> 143449585 [ITGA9]
- 143471375 [COL2A] group -> 143449585 [ITGA9]
- 143448329 [LAMC1] group -> 143449585 [ITGA9]
- 143445203 [THBS1] -> 143458573 [SDC4]
- 143468646 [TN] -> 143458573 [SDC4]
- 143448329 [LAMC1] group -> 143459359 [SV2]
- 143471375 [COL2A] group -> 143469881 [ITGA11]
- 143448329 [LAMC1] group -> 143447394 [ITGA7]
- 143444354 [HMMR] is linked to Hyaluronic acid via Hyaluronic acid

## Genes
- 143448329: laminin, gamma 1 [K05635]
- 143449090: laminin, alpha 1/2 [K05637]
- 143449903: uncharacterized protein LOC143449903 isoform X1 [K06237]
- 143444300: uncharacterized protein LOC143444300 [K06238]
- 143445259: laminin, alpha 3/5 [K06240]
- 143448820: laminin, beta 2 [K06243]
- 143461259: reelin [K06249; EC 3.4.21.-]
- 143468646: tenascin [K06252]
- 143463314: basement membrane-specific heparan sulfate proteoglycan core protein [K06255]
- 143459359: MFS transporter, VNT family, synaptic vesicle glycoprotein 2 [K06258]
- 143444354: hyaluronan-mediated motility receptor [K06267]
- 143469342: integrin alpha 1 [K06480]
- 143469673: integrin alpha 2 [K06481]
- 143447394: integrin alpha 7 [K06583]
- 143452842: integrin alpha 8 [K06584]
- 143449585: integrin alpha 9 [K06585]
- 143469881: integrin alpha 11 [K06587]
- 143448771: collagen type IX alpha [K08131]
- 143458573: syndecan 4 [K16338]
- 143445203: thrombospondin 1 [K16857]
- 143471375: collagen type II alpha [K19719]
- 143464568: extracelluar matrix protein FRAS1 [K23379]
